Organism: Olea europaea
Source: MapMan bin assignment (PLAZA 5.0)

Component PFD1 (1):
Oeu028819.1

Component PFD2 (3):
Oeu031229.1, Oeu050282.1, Oeu031225.1

Component PFD3 (1):
Oeu001162.1

Component PFD4 (1):
Oeu002656.1

Component PFD5 (2):
Oeu013195.1, Oeu041209.1

Component PFD6 (2):
Oeu052376.1, Oeu034156.1

MapMan bin: Cytoskeleton organisation > actin and tubulin folding > Prefoldin co-chaperone complex
Identifier: 20.3.2
Parent bin: Cytoskeleton organisation > actin and tubulin folding
Child terms with annotated genes: Cytoskeleton organisation > actin and tubulin folding > Prefoldin co-chaperone complex > component PFD1 (1); Cytoskeleton organisation > actin and tubulin folding > Prefoldin co-chaperone complex > component PFD2 (3); Cytoskeleton organisation > actin and tubulin folding > Prefoldin co-chaperone complex > component PFD3 (1); Cytoskeleton organisation > actin and tubulin folding > Prefoldin co-chaperone complex > component PFD4 (1); Cytoskeleton organisation > actin and tubulin folding > Prefoldin co-chaperone complex > component PFD5 (2); Cytoskeleton organisation > actin and tubulin folding > Prefoldin co-chaperone complex > component PFD6 (2)
